A KEGG organism pathway
Organism: Gordonia amicalis (Prokaryotes > Bacteria > Actinomycetota > Gordonia)
Projected from a reference pathway through KEGG orthologs, so not all of it need apply to this organism.

Genes:
  IHQ52_18545: DEDD exonuclease domain-containing protein [K02342; EC 2.7.7.7]
  dnaE (IHQ52_18250): DNA polymerase III subunit alpha [K02337; EC 2.7.7.7]
  IHQ52_02620: DNA polymerase III subunit gamma and tau [K02343; EC 2.7.7.7]
  IHQ52_02115: DNA polymerase III subunit delta' [K02341; EC 2.7.7.7]
  IHQ52_19365: DNA polymerase III subunit delta [K02340; EC 2.7.7.7]
  dnaN (IHQ52_04170): DNA polymerase III subunit beta [K02338; EC 2.7.7.7]
  dnaB (IHQ52_04800): replicative DNA helicase [K02314; EC 5.6.2.3]
  dnaG (IHQ52_19045): DNA primase [K02316; EC 2.7.7.101]
  IHQ52_04780: single-stranded DNA-binding protein [K03111]
  IHQ52_17980: single-stranded DNA-binding protein [K03111]
  rnhA (IHQ52_05160): ribonuclease HI [K03469; EC 3.1.26.4]
  IHQ52_17475: ribonuclease HII [K03470; EC 3.1.26.4]
  polA (IHQ52_13020): DNA polymerase I [K02335; EC 2.7.7.7]
  ligA (IHQ52_19705): NAD-dependent DNA ligase LigA [K01972; EC 6.5.1.2]

The pathway described above: DNA replication - Gordonia amicalis
KEGG pathway gami03030
Class: Genetic Information Processing > Replication and repair
